# Phytohormone action > ethylene > perception and signal transduction > EIN2-stabilizing factor (MHZ3)

Organism: Glycine max
Source: MapMan bin assignment (PLAZA 5.0)

Genes assigned to this bin (2):
- LOC100806185 (uncharacterized membrane protein At1g75140)
- LOC100810495 (uncharacterized membrane protein At1g75140)

Identifier: 11.5.2.7
Parent bin: Phytohormone action > ethylene > perception and signal transduction
